Siroheme biosynthesis in Colletotrichum fioriniae PJ7

Class: Porphyrin-containing compound metabolism. Proteins placed by automatic annotation (unreviewed entries).

Sub-pathway: precorrin-2 from uroporphyrinogen III
Step 1 of 1: uroporphyrinogen-III C-methyltransferase (EC 2.1.1.107); precorrin-2 dehydrogenase (EC 1.3.1.76). Genes: CFIO01_01480 (A0A010SG32)
  uroporphyrinogen III + 2 S-adenosyl-L-methionine = precorrin-2 + 2 S-adenosyl-L-homocysteine + H(+) [RHEA:32459]
  precorrin-2 + NAD(+) = sirohydrochlorin + NADH + 2 H(+) [RHEA:15613]

Sub-pathway: sirohydrochlorin from precorrin-2
Step 1 of 1: precorrin-2 dehydrogenase (EC 1.3.1.76). Genes: CFIO01_05975 (A0A010R088)
  precorrin-2 + NAD(+) = sirohydrochlorin + NADH + 2 H(+) [RHEA:15613]
